Cobalamine/B12 biosynthesis in Streptacidiphilus P02-A3a

Genome GCF_014084105.1 (Actinomycetota); 18 of 24 orthologous groups present.

- CysG, Uroporphyrinogen-III C-methyltransferase (COG0007; EC 2.1.1.107): GXP74_RS13895 (WP_182451807.1, 406 aa), GXP74_RS36570 (WP_225448448.1, 555 aa)
  uroporphyrinogen III + 2 S-adenosyl-L-methionine = precorrin-2 + 2 S-adenosyl-L-homocysteine + H(+)
- CobF, Precorrin-2 methylase (COG2243; EC 2.1.1.130): GXP74_RS15615 (WP_182452082.1, 256 aa), GXP74_RS30725 (WP_182456753.1, 244 aa)
  precorrin-2 + S-adenosyl-L-methionine = precorrin-3A + S-adenosyl-L-homocysteine + H(+)
- CobJ, Precorrin-3B methylase (COG1010; EC 2.1.1.131): GXP74_RS30740 (WP_182454518.1, 572 aa)
  precorrin-3B + S-adenosyl-L-methionine = precorrin-4 + S-adenosyl-L-homocysteine + 3 H(+)
- CobM, Precorrin-4 methylase (COG2875; EC 2.1.1.133;EC 2.1.1.271): GXP74_RS30730 (WP_182454516.1, 275 aa)
  precorrin-4 + S-adenosyl-L-methionine = precorrin-5 + S-adenosyl-L-homocysteine; Co-precorrin-4 + S-adenosyl-L-methionine = Co-precorrin-5A + S-adenosyl-L-homocysteine + H(+)
- CobK, Precorrin-6x reductase (COG2099; EC 1.3.1.54): GXP74_RS15620 (WP_225447966.1, 261 aa)
  precorrin-6B + NADP(+) = precorrin-6A + NADPH + 2 H(+)
- CobL, Precorrin-6B methylase 1 (COG2241; EC 2.1.1.132): GXP74_RS13885 (WP_182451805.1, 410 aa), GXP74_RS30735 (WP_182456754.1, 428 aa)
  precorrin-6B + 2 S-adenosyl-L-methionine = precorrin-8X + 2 S-adenosyl-L-homocysteine + CO2 + 3 H(+)
- CobL, Precorrin-6B methylase 2 (COG2242; EC 2.1.1.132): GXP74_RS13885 (WP_182451805.1, 410 aa), GXP74_RS30735 (WP_182456754.1, 428 aa)
  precorrin-6B + 2 S-adenosyl-L-methionine = precorrin-8X + 2 S-adenosyl-L-homocysteine + CO2 + 3 H(+)
- CobH, Precorrin-8X methylmutase CbiC/CobH (COG2082; EC 5.4.99.61): GXP74_RS30745 (WP_182454519.1, 205 aa)
  precorrin-8X + 3 H(+) = hydrogenobyrinate
- CobB, Cobyrinic acid a,c-diamide synthase (COG1797; EC 6.3.5.9;EC6.3.5.11): GXP74_RS30655 (WP_182454503.1, 456 aa)
  hydrogenobyrinate + 2 L-glutamine + 2 ATP + 2 H2O = hydrogenobyrinate a,c-diamide + 2 L-glutamate + 2 ADP + 2 phosphate + 2 H(+); cob(II)yrinate + 2 L-glutamine + 2 ATP + 2 H2O = cob(II)yrinate a,c diamide + 2 L-glutamate + 2 ADP + 2 phosphate + 2 H(+)
- CobN, Cobalamin biosynthesis protein CobN, Mg-chelatase (COG1429; EC 6.6.1.2): GXP74_RS30640 (WP_225448704.1, 1210 aa)
  hydrogenobyrinate a,c-diamide + Co(2+) + ATP + H2O = cob(II)yrinate a,c diamide + ADP + phosphate + 5 H(+)
- BtuR, ATP:corrinoid adenosyltransferase (COG2109; EC 2.5.1.17): GXP74_RS30650 (WP_182454501.1, 198 aa)
  (1) 2 cob(II)alamin + reduced [electron-transfer flavoprotein] + 2 ATP = 2 adenosylcob(III)alamin + 2 triphosphate + oxidized [electron-transfer flavoprotein] + 3 H(+). (2) 2 cob(II)yrinate a,c diamide + reduced [electron-transfer flavoprotein] + 2 ATP = 2 adenosylcob(III)yrinate a,c-diamide + 2 triphosphate + oxidized [electron-transfer flavoprotein] + 3 H(+)
- PduO, Cob(II)alamin adenosyltransferase (COG2096; EC 2.5.1.17): GXP74_RS33910 (WP_182455075.1, 190 aa)
  (1) 2 cob(II)alamin + reduced [electron-transfer flavoprotein] + 2 ATP = 2 adenosylcob(III)alamin + 2 triphosphate + oxidized [electron-transfer flavoprotein] + 3 H(+). (2) 2 cob(II)yrinate a,c diamide + reduced [electron-transfer flavoprotein] + 2 ATP = 2 adenosylcob(III)yrinate a,c-diamide + 2 triphosphate + oxidized [electron-transfer flavoprotein] + 3 H(+)
- CobQ, Cobyric acid synthase (COG1492; EC 6.3.5.10): GXP74_RS30635 (WP_182454495.1, 498 aa)
  adenosylcob(III)yrinate a,c-diamide + 4 L-glutamine + 4 ATP + 4 H2O = adenosylcob(III)yrate + 4 L-glutamate + 4 ADP + 4 phosphate + 4 H(+)
- CbiB, Cobalamin biosynthesis protein CobD/CbiB (COG1270; EC 6.3.1.10): GXP74_RS30630 (WP_182454493.1, 345 aa)
  (1) (R)-1-aminopropan-2-yl phosphate + adenosylcob(III)yrate + ATP = adenosylcob(III)inamide phosphate + ADP + phosphate + H(+). (2) (R)-1-aminopropan-2-ol + adenosylcob(III)yrate + ATP = adenosylcob(III)inamide + ADP + phosphate + H(+)
- CobS, Cobalamin synthase CobS (adenosylcobinamide-GDP ribazoletransferase) (COG0368; EC 2.7.8.26): GXP74_RS09830 (WP_182451109.1, 264 aa)
  (1) alpha-ribazole + adenosylcob(III)inamide-GDP = adenosylcob(III)alamin + GMP + H(+). (2) alpha-ribazole 5'-phosphate + adenosylcob(III)inamide-GDP = adenosylcob(III)alamin 5'-phosphate + GMP + H(+)
- SirB, Sirohydrochlorin ferrochelatase (COG2138; EC 4.99.1.3): GXP74_RS03005 (WP_182449854.1, 234 aa), GXP74_RS10690 (WP_182451254.1, 268 aa), GXP74_RS11345 (WP_182451362.1, 306 aa), GXP74_RS30750 (WP_182454521.1, 301 aa)
  (1) Co-sirohydrochlorin + 2 H(+) = sirohydrochlorin + Co(2+). (2) Co-precorrin-2 + 3 H(+) = precorrin-2 + Co(2+)
- CbiG, Cobalt-precorrin 5A hydrolase (COG2073; EC 3.7.1.12): GXP74_RS30740 (WP_182454518.1, 572 aa)
  Co-precorrin-5A + H2O = Co-precorrin-5B + acetaldehyde + H(+)
- CobT, NaMN:DMB phosphoribosyltransferase (COG2038; EC 2.4.2.21): GXP74_RS09835 (WP_182451110.1, 385 aa), GXP74_RS13890 (WP_182451806.1, 1145 aa)
  5,6-dimethylbenzimidazole + nicotinate beta-D-ribonucleotide = alpha-ribazole 5'-phosphate + nicotinate + H(+)
Not found in this genome: CobT2 (COG4547), CobY (COG2266), CobU (COG2087), CbiK (COG4822), CbiD (COG1903), CbiZ (COG1865)
